Pathway: Nitrogen metabolism - Microbacterium albipurpureum
KEGG pathway malp00910
Organism: Microbacterium albipurpureum (Prokaryotes > Bacteria > Actinomycetota > Microbacterium)
Derived from the reference map by orthology, which does not show that the pathway is active here.
Class: Metabolism > Energy metabolism

Reactions
Nitrite => Ammonia. Ammonia + 3 NAD+ + 2 H2O <=> Nitrite + 3 NADH + 3 H+ (R00787, EC 1.7.1.15). Catalysed by nitrite reductase (NADH) large subunit: nirB (QSU92_04210); nitrite reductase (NADH) small subunit: nirD (QSU92_04215).
Ammonia => L-Glutamine. ATP + L-Glutamate + Ammonia <=> ADP + Orthophosphate + L-Glutamine (R00253, EC 6.3.1.2). Catalysed by glutamine synthetase: QSU92_07855, glnA (QSU92_17265), glnA (QSU92_17300).
L-Glutamate <=> Ammonia. L-Glutamate + NADP+ + H2O <=> 2-Oxoglutarate + Ammonia + NADPH + H+ (R00248, EC 1.4.1.13). Catalysed by glutamate synthase (NADPH) large chain: gltB (QSU92_17110); glutamate synthase (NADPH) small chain: QSU92_17115.
L-Glutamine => L-Glutamate. 2 L-Glutamate + NADP+ <=> L-Glutamine + 2-Oxoglutarate + NADPH + H+ (R00114, EC 1.4.1.13). Catalysed by glutamate synthase (NADPH) large chain: gltB; glutamate synthase (NADPH) small chain: QSU92_17115.
CO2 => HCO3-. HCO3- + H+ <=> CO2 + H2O (R10092, EC 4.2.1.1). Catalysed by carbonic anhydrase: QSU92_01885.
